Organism: Marchantia polymorpha
Source: MapMan bin assignment (MapMan store resource 538)

Genes assigned to this bin (1):
- mapoly0029s0052

MapMan bin: RNA biosynthesis > RNA polymerase II-dependent transcription > transcription co-activation > MEDIATOR complex > regulatory kinase module > component MED13
Identifier: 15.3.4.4.4.2
Parent bin: RNA biosynthesis > RNA polymerase II-dependent transcription > transcription co-activation > MEDIATOR complex > regulatory kinase module
